# D-Amino acid metabolism - Clarias gariepinus (North African catfish)
KEGG pathway cgar00470
Organism: Clarias gariepinus (North African catfish) (Eukaryotes > Animals > Fishes > Siluriformes)
Genes are placed on KEGG's reference pathway by orthology. The organism may not use every step.
Class: Metabolism > Metabolism of other amino acids

Reactions
- cis-4-Hydroxy-D-proline => 1-Pyrroline-4-hydroxy-2-carboxylate. cis-4-Hydroxy-D-proline + Oxygen <=> 1-Pyrroline-4-hydroxy-2-carboxylate + Hydrogen peroxide (R04221, EC 1.4.3.3). Catalysed by D-amino-acid oxidase: 128509398.
- D-Ornithine => 5-Amino-2-oxopentanoic acid. D-Ornithine + H2O + Oxygen <=> 5-Amino-2-oxopentanoic acid + Ammonia + Hydrogen peroxide (R02457, EC 1.4.3.3). Catalysed by D-amino-acid oxidase: 128509398.
- D-Arginine => 5-Guanidino-2-oxopentanoate. D-Arginine + H2O + Oxygen <=> 5-Guanidino-2-oxopentanoate + Ammonia + Hydrogen peroxide (R02923, EC 1.4.3.3). Catalysed by D-amino-acid oxidase: 128509398.
- D-Aspartate => Oxaloacetate. D-Aspartate + H2O + Oxygen <=> Oxaloacetate + Ammonia + Hydrogen peroxide (R00359, EC 1.4.3.1). Catalysed by D-aspartate oxidase: ddo (128535993).
- D-Glutamine => D-Glutamate. D-Glutamine + H2O <=> D-Glutamate + Ammonia (R01579, EC 3.5.1.2). Catalysed by glutaminase: gls2b (128511245), glsa (128518760), 128524123, gls2a (128530702), glsl (128532084).
- D-Serine <=> Pyruvate. D-Serine <=> Pyruvate + Ammonia (R00221, EC 4.3.1.18). Catalysed by D-serine ammonia-lyase: zgc:162816 (128543381).
- D-Proline => 1-Pyrroline-2-carboxylate. D-Proline + Oxygen <=> 1-Pyrroline-2-carboxylate + Hydrogen peroxide (R02894, EC 1.4.3.3). Catalysed by D-amino-acid oxidase: 128509398.
